TNF/Stress Related Signaling (SMP0100468, PW101496)

Organism: Mus musculus
Category: Signaling
Propagated by homology from PW064784

Description
Tumour necrosis factor alpha (TNF-a) is a cytokine that activates TNF rector 1 (TNFR1) signalling complex. TNFR1 mediates cell death signalling and inflammation in response to cytokines, bacteria and cellular stress. The classical NFkB pathway involves activation of TNF receptor associated factor 2, receptor interacting serine/threonine protein kinase and death domains which activate the IKK complex, phosphorylating the IKB proteins triggering their degradation resulting in NF-kB dimers dissociation and release. Caspase 2 interacts with TNF-receptor associated factor 2 and receptor interacting serine/threonine protein kinase to activate NFkB. Mitogen activated protein kinases of the MAP3K family are also involved in TNFR1-mediated IKK activation. Mitogen activated kinases can phosphorylate IKK to activate it as well. Activation of Mitogen-activated protein kinase 8 and 14 are involved in the cross-talk of other inflammatory pathways.

Regulation
Tumor necrosis factor activates (+) Tumor necrosis factor receptor superfamily, member 1A (Traf2, Tank, Map3k1, Map4k2, Casp2, Cradd, Ripk1, Tradd)
I-kappa-B kinase (IKK) complex (Chuk, Ikbkb, Ikbkg) activates (+) NFKB (Nfkb1, Nfkbia)
Mitogen-activated protein kinase 14 (Mapk14) activates (+) I-kappa-B kinase (IKK) complex (Chuk, Ikbkb, Ikbkg)
Tumor necrosis factor receptor superfamily, member 1A (Map3k1, Map4k2, Ripk1, Traf2, Casp2, Tradd, Tank, Cradd) activates (+) Mitogen-activated protein kinase 14 (Mapk14)
Mitogen-activated protein kinase kinase kinase 1 (Map3k1) activates (+) MEK3-MEK6 (Map2k3, Map2k6)
MEK4-MEK7 (Map2k4, Map2k7) activates (+) Mitogen-activated protein kinase 8
Mitogen-activated protein kinase kinase kinase 1 (Map3k1) activates (+) MEK4-MEK7 (Map2k4, Map2k7)
Mitogen-activated protein kinase kinase kinase 1 (Map3k1) activates (+) I-kappa-B kinase (IKK) complex (Chuk, Ikbkb, Ikbkg)
NFKB (Nfkb1, Nfkbia) activates (+) NF-kappa-B inhibitor alpha (Nfkbia)
NFKB (Nfkb1, Nfkbia) activates (+) NF-κB
MEK3-MEK6 (Map2k3, Map2k6) activates (+) Mitogen-activated protein kinase 14 (Mapk14)
Mitogen-activated protein kinase 8 activates (+) Transcription factor AP-1 (Jun)
Mitogen-activated protein kinase 14 (Mapk14) activates (+) activating transcription factor 1

Proteins
TRAF family member-associated NF-kappa-B activator (Tank, Q61178); TNF receptor-associated factor 2 (Traf2, O54896); Mitogen-activated protein kinase kinase kinase kinase 2 (Map4k2, Q61161); Receptor-interacting serine/threonine-protein kinase 1 (Ripk1, Q8CD90); Death domain-containing protein CRADD (Cradd, Q9QUN0); Tumor necrosis factor receptor type 1-associated DEATH domain protein (Tradd, Q3U0V2); Cyclic AMP-dependent transcription factor ATF-1 (Atf1, P81269); NF-kappa-B essential modulator (Ikbkg, Q924H4); Caspase-2 (Casp2, Q8K241); Mitogen-activated protein kinase kinase kinase 1 (Map3k1, Q9R256); Dual specificity mitogen-activated protein kinase kinase 7 (Map2k7, Q9R1Z6); Mitogen-activated protein kinase 10 (Mapk10, Q9R0U6); Transcription factor AP-1 (Jun, P05627); Inhibitor of nuclear factor kappa-B kinase subunit beta (Ikbkb, Q9R1J6); Dual specificity mitogen-activated protein kinase kinase 4 (Map2k4, P47809); Dual specificity mitogen-activated protein kinase kinase 6 (Map2k6, P70236); Mitogen-activated protein kinase 14 (Mapk14, Q9QZ80); Dual specificity mitogen-activated protein kinase kinase 3 (Map2k3, Q91VX1); Inhibitor of nuclear factor kappa-B kinase subunit alpha (Chuk, Q9D2X3); NF-κB; NF-kappa-B inhibitor alpha (Nfkbia, Q80ZX5); Nuclear factor NF-kappa-B p105 subunit (Nfkb1, Q8C712); Tumor necrosis factor (Tnf, Q91VF3)